Pathway: Aminoacyl-tRNA biosynthesis - Mycobacterium basiliense
KEGG pathway mbai00970
Organism: Mycobacterium basiliense (Prokaryotes > Bacteria > Actinomycetota > Mycobacterium)
Projected from a reference pathway through KEGG orthologs, so not all of it need apply to this organism.
Class: Genetic Information Processing > Translation

Reactions
  L-Tyrosine => L-Tyrosyl-tRNA(Tyr). ATP + L-Tyrosine + tRNA(Tyr) <=> AMP + Diphosphate + L-Tyrosyl-tRNA(Tyr) (R02918, EC 6.1.1.1). Catalysed by tyrosyl-tRNA synthetase: tyrS (MB901379_02313).
  L-Alanine => L-Alanyl-tRNA. ATP + L-Alanine + tRNA(Ala) <=> AMP + Diphosphate + L-Alanyl-tRNA (R03038, EC 6.1.1.7). Catalysed by alanyl-tRNA synthetase: alaS (MB901379_01993).
  L-Arginine => L-Arginyl-tRNA(Arg). ATP + L-Arginine + tRNA(Arg) <=> AMP + Diphosphate + L-Arginyl-tRNA(Arg) (R03646, EC 6.1.1.19). Catalysed by arginyl-tRNA synthetase: argS (MB901379_03572).
  L-Asparaginyl-tRNA(Asn) => L-Aspartyl-tRNA(Asn). L-Asparaginyl-tRNA(Asn) + L-Glutamate + Orthophosphate + ADP <=> L-Aspartyl-tRNA(Asn) + L-Glutamine + ATP + H2O (R04212, EC 6.3.5.6). Catalysed by aspartyl-tRNA(Asn)/glutamyl-tRNA(Gln) amidotransferase subunit A: gatA_1 (MB901379_01127), gatA_2 (MB901379_01513); aspartyl-tRNA(Asn)/glutamyl-tRNA(Gln) amidotransferase subunit B: gatB (MB901379_01515); aspartyl-tRNA(Asn)/glutamyl-tRNA(Gln) amidotransferase subunit C: gatC (MB901379_01512).
  L-Cysteine => L-Cysteinyl-tRNA(Cys). ATP + L-Cysteine + tRNA(Cys) <=> AMP + Diphosphate + L-Cysteinyl-tRNA(Cys) (R03650, EC 6.1.1.16). Catalysed by cysteinyl-tRNA synthetase: cysS (MB901379_04470).
  Glutaminyl-tRNA => L-Glutamyl-tRNA(Gln). Glutaminyl-tRNA + L-Glutamate + Orthophosphate + ADP <=> L-Glutamyl-tRNA(Gln) + L-Glutamine + ATP + H2O (R03905, EC 6.3.5.7). Catalysed by aspartyl-tRNA(Asn)/glutamyl-tRNA(Gln) amidotransferase subunit A: gatA_1, gatA_2; aspartyl-tRNA(Asn)/glutamyl-tRNA(Gln) amidotransferase subunit B: gatB; aspartyl-tRNA(Asn)/glutamyl-tRNA(Gln) amidotransferase subunit C: gatC.
  Glycine => Glycyl-tRNA(Gly). ATP + Glycine + tRNA(Gly) <=> AMP + Diphosphate + Glycyl-tRNA(Gly) (R03654, EC 6.1.1.14). Catalysed by glycyl-tRNA synthetase: glyQS (MB901379_03252).
  L-Histidine => L-Histidyl-tRNA(His). ATP + L-Histidine + tRNA(His) <=> AMP + Diphosphate + L-Histidyl-tRNA(His) (R03655, EC 6.1.1.21). Catalysed by histidyl-tRNA synthetase: hisS (MB901379_01969).
  L-Isoleucine => L-Isoleucyl-tRNA(Ile). ATP + L-Isoleucine + tRNA(Ile) <=> AMP + Diphosphate + L-Isoleucyl-tRNA(Ile) (R03656, EC 6.1.1.5). Catalysed by isoleucyl-tRNA synthetase: ileS (MB901379_02192).
  L-Leucine => L-Leucyl-tRNA. ATP + L-Leucine + tRNA(Leu) <=> AMP + Diphosphate + L-Leucyl-tRNA (R03657, EC 6.1.1.4). Catalysed by leucyl-tRNA synthetase: leuS (MB901379_00058).
  L-Lysine => L-Lysyl-tRNA. ATP + L-Lysine + tRNA(Lys) <=> AMP + Diphosphate + L-Lysyl-tRNA (R03658, EC 6.1.1.6). Catalysed by lysyl-tRNA synthetase, class II: lysS (MB901379_04501), lysX_2 (MB901379_02278).
  L-Methionine => L-Methionyl-tRNA. ATP + L-Methionine + tRNA(Met) <=> AMP + Diphosphate + L-Methionyl-tRNA (R03659, EC 6.1.1.10). Catalysed by methionyl-tRNA synthetase: metG (MB901379_03931).
  L-Methionyl-tRNA + 10-Formyltetrahydrofolate <=> Tetrahydrofolate + N-Formylmethionyl-tRNA (R03940, EC 2.1.2.9). Catalysed by methionyl-tRNA formyltransferase: fmt (MB901379_02045), MB901379_03278.
  L-Phenylalanine => L-Phenylalanyl-tRNA(Phe). ATP + L-Phenylalanine + tRNA(Phe) <=> AMP + Diphosphate + L-Phenylalanyl-tRNA(Phe) (R03660, EC 6.1.1.20). Catalysed by phenylalanyl-tRNA synthetase alpha chain: pheS (MB901379_02287); phenylalanyl-tRNA synthetase beta chain: pheT (MB901379_02288).
  L-Proline => L-Prolyl-tRNA(Pro). ATP + L-Proline + tRNA(Pro) <=> AMP + Diphosphate + L-Prolyl-tRNA(Pro) (R03661, EC 6.1.1.15). Catalysed by prolyl-tRNA synthetase: proS (MB901379_01711).
  L-Serine => L-Seryl-tRNA(Ser). ATP + L-Serine + tRNA(Ser) <=> AMP + Diphosphate + L-Seryl-tRNA(Ser) (R03662, EC 6.1.1.11). Catalysed by seryl-tRNA synthetase: serS (MB901379_04827).
  L-Threonine => L-Threonyl-tRNA(Thr). ATP + L-Threonine + tRNA(Thr) <=> AMP + Diphosphate + L-Threonyl-tRNA(Thr) (R03663, EC 6.1.1.3). Catalysed by threonyl-tRNA synthetase: thrS (MB901379_01925).
  L-Tryptophan => L-Tryptophanyl-tRNA(Trp). ATP + L-Tryptophan + tRNA(Trp) <=> AMP + Diphosphate + L-Tryptophanyl-tRNA(Trp) (R03664, EC 6.1.1.2). Catalysed by tryptophanyl-tRNA synthetase: trpS (MB901379_01049).
  L-Valine => L-Valyl-tRNA(Val). ATP + L-Valine + tRNA(Val) <=> AMP + Diphosphate + L-Valyl-tRNA(Val) (R03665, EC 6.1.1.9). Catalysed by valyl-tRNA synthetase: valS (MB901379_03355).
  L-Aspartate => L-Aspartyl-tRNA(Asp). tRNA(Asp) + L-Aspartate + ATP <=> L-Aspartyl-tRNA(Asp) + Diphosphate + AMP (R05577, EC 6.1.1.12). Catalysed by aspartyl-tRNA synthetase: aspS (MB901379_01978).
  L-Glutamate => L-Glutamyl-tRNA(Glu). tRNA(Glu) + L-Glutamate + ATP <=> L-Glutamyl-tRNA(Glu) + Diphosphate + AMP (R05578, EC 6.1.1.17). Catalysed by glutamyl-tRNA synthetase: gltX (MB901379_01529).
  L-Serine => L-Seryl-tRNA(Sec). ATP + L-Serine + tRNA(Sec) <=> AMP + Diphosphate + L-Seryl-tRNA(Sec) (R08218, EC 6.1.1.11). Catalysed by seryl-tRNA synthetase: serS.

Other genes on the map
  MB901379_03954: tRNA-Ala [K14218]
  MB901379_00009: tRNA-Ala [K14218]
  MB901379_01414: tRNA-Ala [K14218]
  MB901379_03573: tRNA-Arg [K14219]
  MB901379_04017: tRNA-Arg [K14219]
  MB901379_04760: tRNA-Arg [K14219]
  MB901379_03399: tRNA-Arg [K14219]
  MB901379_03231: tRNA-Asn [K14220]
  MB901379_04236: tRNA-Asp [K14221]
  MB901379_01876: tRNA-Cys [K14222]
  MB901379_01530: tRNA-Gln [K14223]
  MB901379_03917: tRNA-Gln [K14223]
  MB901379_04237: tRNA-Glu [K14224]
  MB901379_01531: tRNA-Glu [K14224]
  MB901379_00491: tRNA-Gly [K14225]
  MB901379_01877: tRNA-Gly [K14225]
  MB901379_03371: tRNA-Gly [K14225]
  MB901379_03427: tRNA-His [K14226]
  MB901379_00008: tRNA-Ile [K14227]
  MB901379_03895: tRNA-Leu [K14228]
  MB901379_02893: tRNA-Leu [K14228]
  MB901379_02260: tRNA-Leu [K14228]
  MB901379_00037: tRNA-Ser [K14228]
  MB901379_03517: tRNA-Leu [K14228]
  MB901379_03429: tRNA-Lys [K14229]
  MB901379_04238: tRNA-Lys [K14229]
  MB901379_01260: tRNA-Met [K14230]
  MB901379_00825: tRNA-Met [K14230]
  MB901379_03200: tRNA-Met [K14230]
  MB901379_04235: tRNA-Phe [K14231]
  MB901379_02358: tRNA-Pro [K14232]
  MB901379_04579: tRNA-Pro [K14232]
  MB901379_03370: tRNA-Pro [K14232]
  MB901379_04728: tRNA-Ser [K14233]
  MB901379_04761: tRNA-Ser [K14233]
  MB901379_04650: tRNA-Ser [K14233]
  MB901379_04766: tRNA-Ser [K14233]
  MB901379_04534: tRNA-Thr [K14234]
  MB901379_04331: tRNA-Thr [K14234]
  MB901379_00824: tRNA-Thr [K14234]
  MB901379_00830: tRNA-Trp [K14235]
  MB901379_00788: tRNA-Tyr [K14236]
  MB901379_01875: tRNA-Val [K14237]
  MB901379_01878: tRNA-Val [K14237]
  MB901379_03003: tRNA-Val [K14237]
